DUMP biosynthesis in Bifidobacterium scardovii

Class: Pyrimidine metabolism. Proteins placed by automatic annotation (unreviewed entries).

Sub-pathway: dUMP from dCTP
Step 1 of 1: dCTP deaminase (dUMP-forming) (EC 3.5.4.30). Genes: dcd (BSCA_1594, A0A087D5E1)
  dCTP + 2 H2O = dUMP + NH4(+) + diphosphate [RHEA:19205]

Sub-pathway: dUMP from dCTP (dUTP route)
Step 2 of 2: dUTP diphosphatase (EC 3.6.1.23). Genes: dut (BSCA_1484, A0A087DH39)
  dUTP + H2O = dUMP + diphosphate + H(+) [RHEA:10248]
